Organism: Loktanella salsilacus. Proteins placed by automatic annotation (unreviewed entries).

Sub-pathway: CO(2) and NH(3) from urea (urease route)
Step 1 of 1: urease (EC 3.5.1.5). Genes: ureB (SAMN04488004_10496, A0A1I4DFH7), ureC (SAMN04488004_10494, A0A1I4DJ57), ureA (SAMN04488004_10497, A0A1I4DJD7)
  urea + 2 H2O + H(+) = hydrogencarbonate + 2 NH4(+) [RHEA:20557]

Pathway: urea degradation (nitrogen metabolism) in Loktanella salsilacus.
